One CAZy family.
Activities in Family: : Poly α-D-N-acetylgalactosaminuric acid lyase (EC 4.2.2.-); Pectin lyase (EC 4.2.2.10); Pectate lyase (EC 4.2.2.2); Exo-polygalacturonate lyase (EC 4.2.2.9);
Activities in Sub Family: No known activity in this subfamily.
Mechanism: b-elimination
3D Structure Status: parallel β-helix

Together, these records describe Polysaccharide Lyase family PL1_10.